L-histidine biosynthesis in Ferrovum myxofaciens

Class: Amino-acid biosynthesis. Proteins placed by automatic annotation (unreviewed entries).

Sub-pathway: L-histidine from 5-phospho-alpha-D-ribose 1-diphosphate
Step 1 of 9: ATP phosphoribosyltransferase (EC 2.4.2.17). Genes: hisG (FEMY_02690, A0A859ACY2)
  1-(5-phospho-beta-D-ribosyl)-ATP + diphosphate = 5-phospho-alpha-D-ribose 1-diphosphate + ATP [RHEA:18473]
Step 2 of 9: phosphoribosyl-ATP diphosphatase (EC 3.6.1.31). Genes: hisE (FEMY_02770, A0A8F3DXF5)
  1-(5-phospho-beta-D-ribosyl)-ATP + H2O = 1-(5-phospho-beta-D-ribosyl)-5'-AMP + diphosphate + H(+) [RHEA:22828]
Step 3 of 9: phosphoribosyl-AMP cyclohydrolase (EC 3.5.4.19); phosphoribosyl-ATP diphosphatase (EC 3.6.1.31). Genes: hisI (FEMY_02760, A0A859A9S4)
  1-(5-phospho-beta-D-ribosyl)-5'-AMP + H2O = 1-(5-phospho-beta-D-ribosyl)-5-[(5-phospho-beta-D-ribosylamino)methylideneamino]imidazole-4-carboxamide [RHEA:20049]
  1-(5-phospho-beta-D-ribosyl)-ATP + H2O = 1-(5-phospho-beta-D-ribosyl)-5'-AMP + diphosphate + H(+) [RHEA:22828]
Step 4 of 9: 1-(5-phosphoribosyl)-5-[(5-phosphoribosylamino)methylideneamino]imidazole-4-carboxamide isomerase (EC 5.3.1.16). Genes: hisA (FEMY_02740, A0A8F3DS24)
  1-(5-phospho-beta-D-ribosyl)-5-[(5-phospho-beta-D-ribosylamino)methylideneamino]imidazole-4-carboxamide = 5-[(5-phospho-1-deoxy-D-ribulos-1-ylimino)methylamino]-1-(5-phospho-beta-D-ribosyl)imidazole-4-carboxamide [RHEA:15469]
Step 5 of 9: imidazole glycerol-phosphate synthase (EC 4.3.2.10). Genes: hisF (FEMY_02750, A0A859A8Y6)
  5-[(5-phospho-1-deoxy-D-ribulos-1-ylimino)methylamino]-1-(5-phospho-beta-D-ribosyl)imidazole-4-carboxamide + L-glutamine = D-erythro-1-(imidazol-4-yl)glycerol 3-phosphate + 5-amino-1-(5-phospho-beta-D-ribosyl)imidazole-4-carboxamide + L-glutamate + H(+) [RHEA:24793]
Step 5 of 9: imidazole glycerol-phosphate synthase (EC 4.3.2.10); glutaminase (EC 3.5.1.2). Genes: hisH1 (FEMY_02730, A0A149W165)
  5-[(5-phospho-1-deoxy-D-ribulos-1-ylimino)methylamino]-1-(5-phospho-beta-D-ribosyl)imidazole-4-carboxamide + L-glutamine = D-erythro-1-(imidazol-4-yl)glycerol 3-phosphate + 5-amino-1-(5-phospho-beta-D-ribosyl)imidazole-4-carboxamide + L-glutamate + H(+) [RHEA:24793]
  L-glutamine + H2O = L-glutamate + NH4(+) [RHEA:15889]
Step 6 of 9: imidazoleglycerol-phosphate dehydratase (EC 4.2.1.19). Genes: hisB (FEMY_02720, A0A149W281)
  D-erythro-1-(imidazol-4-yl)glycerol 3-phosphate = 3-(imidazol-4-yl)-2-oxopropyl phosphate + H2O [RHEA:11040]
Step 7 of 9: histidinol-phosphate transaminase (EC 2.6.1.9). Genes: hisC2_2 (FEMY_05070, A0A149W0H8), hisC2_1 (FEMY_02710, A0A149W163)
  L-histidinol phosphate + 2-oxoglutarate = 3-(imidazol-4-yl)-2-oxopropyl phosphate + L-glutamate [RHEA:23744]
Step 9 of 9: histidinol dehydrogenase (EC 1.1.1.23). Genes: hisD (FEMY_02700, A0A859A9F6)
  L-histidinol + 2 NAD(+) + H2O = L-histidine + 2 NADH + 3 H(+) [RHEA:20641]

Not placed at a step:
Other members. Genes: hisZ (FEMY_18500, A0A149VWM0)
